Organism: Cardamine hirsuta
Source: MapMan bin assignment (PLAZA 5.0)

Genes assigned to this bin (1):
- CARHR017060

MapMan bin: DNA damage response > DNA repair polymerase activities > DNA polymerase zeta heterodimer > processivity subunit REV7
Identifier: 14.2.6.2
Parent bin: DNA damage response > DNA repair polymerase activities > DNA polymerase zeta heterodimer
